A KEGG organism pathway
Organism: Lepeophtheirus salmonis (salmon louse) (Eukaryotes > Animals > other Arthropods > Crustaceans)
Derived from the reference map by orthology, which does not show that the pathway is active here.

[Reaction sequence 1]
1. Palmitoyl-CoA => 3-Dehydrosphinganine. Palmitoyl-CoA + L-Serine <=> 3-Dehydrosphinganine + CoA + CO2 (R01281, EC 2.3.1.50). Catalysed by serine palmitoyltransferase: 121124727, 121124766, Spt-I (121132616).
2. 3-Dehydrosphinganine => Sphinganine. Sphinganine + NADP+ <=> 3-Dehydrosphinganine + NADPH + H+ (R02978, EC 1.1.1.102). Catalysed by 3-dehydrosphinganine reductase: Kdsr (121125510).
3. Sphinganine => Dihydroceramide. Acyl-CoA + Sphinganine <=> CoA + Dihydroceramide (R06517, EC 2.3.1.291). Catalysed by sphingoid base N-palmitoyltransferase: schlank (121116035).
4. Dihydroceramide => N-Acylsphingosine. Dihydroceramide + 2 Ferrocytochrome b5 + Oxygen + 2 H+ <=> N-Acylsphingosine + 2 Ferricytochrome b5 + 2 H2O (R06519, EC 1.14.19.17). Catalysed by sphingolipid 4-desaturase/C4-monooxygenase: ifc (121129202).
5. N-Acylsphingosine => Sphingosine. N-Acylsphingosine + H2O <=> Fatty acid + Sphingosine (R01494, EC 3.5.1.23). Catalysed by alkaline ceramidase: bwa (121117813); neutral ceramidase: CDase (121117668).

[Reaction sequence 2]
1. Sphingosine => Sphingosine 1-phosphate. Sphingosine + ATP <=> Sphingosine 1-phosphate + ADP (R01926, EC 2.7.1.91). Catalysed by sphingosine kinase: 121118271.
2. Sphingosine 1-phosphate => Ethanolamine phosphate. Sphingosine 1-phosphate <=> Ethanolamine phosphate + Hexadecenal (R06516, EC 4.1.2.27). Catalysed by sphinganine-1-phosphate aldolase: Sply (121116381).

[Further reactions]
* N-Acylsphingosine => Glucosylceramide. UDP-glucose + N-Acylsphingosine <=> UDP + Glucosylceramide (R01497, EC 2.4.1.80). Catalysed by ceramide glucosyltransferase: GlcT (121127431).
* Dihydroceramide => Sphinganine. Dihydroceramide + H2O <=> Fatty acid + Sphinganine (R06518, EC 3.5.1.23). Catalysed by neutral ceramidase: CDase.
* Sphinganine => Sphinganine 1-phosphate. ATP + Sphinganine <=> ADP + Sphinganine 1-phosphate (R02976, EC 2.7.1.91). Catalysed by sphingosine kinase: 121118271.
* Sphinganine 1-phosphate => Ethanolamine phosphate. Sphinganine 1-phosphate <=> Ethanolamine phosphate + Hexadecanal (R02464, EC 4.1.2.27). Catalysed by sphinganine-1-phosphate aldolase: Sply.
* Sphinganine 1-phosphate => Sphinganine. Sphinganine 1-phosphate + H2O <=> Sphinganine + Orthophosphate (R06520, EC 3.1.3.4). Catalysed by phospholipid phosphatase: 121114066, 121118065, 121121161, 121125857.
* Phytoceramide => Phytosphingosine. Phytoceramide + H2O <=> Fatty acid + Phytosphingosine (R06528, EC 3.5.1.23). Catalysed by neutral ceramidase: CDase.
* N-Acylsphingosine => Ceramide 1-phosphate. ATP + N-Acylsphingosine <=> ADP + Ceramide 1-phosphate (R01495, EC 2.7.1.138). Catalysed by ceramide kinase: Cerk (121117520).
* Ceramide 1-phosphate => N-Acylsphingosine. Ceramide 1-phosphate + H2O <=> N-Acylsphingosine + Orthophosphate (R06522, EC 3.1.3.4). Catalysed by phospholipid phosphatase: 121114066, 121118065, 121121161, 121125857.
* Sphingomyelin => N-Acylsphingosine. Sphingomyelin + H2O <=> N-Acylsphingosine + Choline phosphate (R02541, EC 3.1.4.12). Catalysed by sphingomyelin phosphodiesterase: 121120466; sphingomyelin phosphodiesterase 2: 121116017, 121120220, 121121408, 121127479, 121127480, 121128279; sphingomyelin phosphodiesterase 4: 121120190.
* N-Acylsphingosine <=> Sphingomyelin. N-Acylsphingosine + Phosphatidylcholine <=> Sphingomyelin + 1,2-Diacyl-sn-glycerol (R08969, EC 2.7.8.27). Catalysed by sphingomyelin synthase / ceramide phosphoethanolamine synthase / phosphatidylethanolamine phospholipase C: 121125127, 121129919.
* N-Acylsphingosine => Ceramide phosphoethanolamine. Phosphatidylethanolamine + N-Acylsphingosine <=> Ceramide phosphoethanolamine + 1,2-Diacyl-sn-glycerol (R13541, EC 2.7.8.48). Catalysed by sphingomyelin synthase / ceramide phosphoethanolamine synthase / phosphatidylethanolamine phospholipase C: 121125127, 121129919; ceramide phosphoethanolamine synthase / phosphatidylethanolamine phospholipase C: 121113795.
* Galactosylceramide => Sulfatide. 3'-Phosphoadenylyl sulfate + Galactosylceramide <=> Adenosine 3',5'-bisphosphate + Sulfatide (R04017, EC 2.8.2.11). Catalysed by galactosylceramide sulfotransferase: 121116146.
* Sulfatide => Galactosylceramide. Sulfatide + H2O <=> Galactosylceramide + Sulfate (R04856, EC 3.1.6.8). Catalysed by arylsulfatase A: 121117156, 121118534.
* Digalactosylceramide => Digalactosylceramide sulfate. 3'-Phosphoadenylyl sulfate + Digalactosylceramide <=> Adenosine 3',5'-bisphosphate + Digalactosylceramide sulfate (R05105, EC 2.8.2.11). Catalysed by galactosylceramide sulfotransferase: 121116146.
* Sphingosine => N-Acylsphingosine. Acyl-CoA + Sphingosine <=> CoA + N-Acylsphingosine (R01496, EC 2.3.1.291). Catalysed by sphingoid base N-palmitoyltransferase: schlank.
* Glucosylceramide => N-Acylsphingosine. Glucosylceramide + H2O <=> D-Glucose + N-Acylsphingosine (R01498, EC 3.2.1.45). Catalysed by non-lysosomal glucosylceramidase: 121121694.
* Lactosylceramide => Glucosylceramide. Lactosylceramide + H2O <=> Glucosylceramide + D-Galactose (R03355, EC 3.2.1.23). Catalysed by beta-galactosidase: Ect3 (121124303).
* Lactosylceramide => Lactosylceramide sulfate. 3'-Phosphoadenylyl sulfate + Lactosylceramide <=> Adenosine 3',5'-bisphosphate + Lactosylceramide sulfate (R12960, EC 2.8.2.11). Catalysed by galactosylceramide sulfotransferase: 121116146.
* Lactosylceramide sulfate => Lactosylceramide. Lactosylceramide sulfate + H2O <=> Lactosylceramide + Sulfate (R12961, EC 3.1.6.8). Catalysed by arylsulfatase A: 121117156, 121118534.
* Gangliotriaosylceramide-II3 sulfate => Lactosylceramide sulfate. Gangliotriaosylceramide-II3 sulfate + H2O <=> Lactosylceramide sulfate + N-Acetyl-D-galactosamine (R12963, EC 3.2.1.52). Catalysed by hexosaminidase: 121113680, 121115786, 121124347.
* Sphingosine 1-phosphate => Sphingosine. Sphingosine 1-phosphate + H2O <=> Sphingosine + Orthophosphate (R06521, EC 3.1.3.4). Catalysed by phospholipid phosphatase: 121114066, 121118065, 121121161, 121125857.
* Globoside => alpha-D-Galactosyl-(1->4)-beta-D-galactosyl-(1->4)-beta-D-glucosyl-(1<->1)-ceramide. alpha-D-Galactosyl-(1->4)-beta-D-galactosyl-(1->4)-beta-D-glucosyl-(1<->1)-ceramide + N-Acetyl-D-galactosamine <=> Globoside + H2O (R04184, EC 3.2.1.52). Catalysed by hexosaminidase: 121113680, 121115786, 121124347.
* D-Galactosyl-N-acetyl-D-galactosaminyl-(N-acetylneuraminyl)-D-galactosyl-D-glucosylceramide => N-Acetyl-D-galactosaminyl-(N-acetylneuraminyl)-D-galactosyl-D-glucosylceramide. D-Galactosyl-N-acetyl-D-galactosaminyl-(N-acetylneuraminyl)-D-galactosyl-D-glucosylceramide + H2O <=> N-Acetyl-D-galactosaminyl-(N-acetylneuraminyl)-D-galactosyl-D-glucosylceramide + D-Galactose (R04633, EC 3.2.1.23). Catalysed by beta-galactosidase: Ect3.
* N-Acetyl-D-galactosaminyl-(N-acetylneuraminyl)-D-galactosyl-D-glucosylceramide => GM3. N-Acetyl-D-galactosaminyl-(N-acetylneuraminyl)-D-galactosyl-D-glucosylceramide + H2O <=> GM3 + N-Acetyl-D-galactosamine (R04586, EC 3.2.1.52). Catalysed by hexosaminidase: 121113680, 121115786, 121124347.
* GA1 => GA2. GA1 + H2O <=> GA2 + D-Galactose (R05112, EC 3.2.1.23). Catalysed by beta-galactosidase: Ect3.
* GA2 => Lactosylceramide. GA2 + H2O <=> Lactosylceramide + N-Acetyl-D-galactosamine (R03492, EC 3.2.1.52). Catalysed by hexosaminidase: 121113680, 121115786, 121124347.
* D-Glucosylsphingosine => Sphingosine. D-Glucosylsphingosine + H2O <=> D-Glucose + Sphingosine (R13178, EC 3.2.1.45). Catalysed by non-lysosomal glucosylceramidase: 121121694.

[Other genes on the map]
* 121120454: uncharacterized protein [K12383]
* 121120486: uncharacterized protein [K12383]
* 121120620: uncharacterized protein [K12383]
* 121120643: uncharacterized protein [K12383]
* 121120679: uncharacterized protein [K12383]
* 121125430: uncharacterized protein [K12383]
* 121126041: uncharacterized protein [K12383]
* 121126196: uncharacterized protein [K12383]
* 121126454: uncharacterized protein [K12383]
* 121126455: uncharacterized protein [K12383]
* 121126456: uncharacterized protein [K12383]
* 121126457: uncharacterized protein [K12383]
* 121126458: uncharacterized protein [K12383]
* 121114979: uncharacterized protein isoform X1 [K12382]

This pathway is Sphingolipid metabolism - Lepeophtheirus salmonis (salmon louse).
KEGG pathway lsm00600
Class: Metabolism > Lipid metabolism

[Modules complete in this genome]
* Sphingosine biosynthesis (M00099)
* Sphingosine degradation (M00100)
* Ceramide biosynthesis (M00094)
